Organism: Methylorubrum extorquens AM1. Proteins placed by automatic annotation (unreviewed entries).

Member: gamma-glutamyltransferase (EC 2.3.2.2); glutathione gamma-glutamate hydrolase (EC 3.4.19.13). Genes: MexAM1_META1p5308 (C5AW46), ggt (MexAM1_META1p1682, C5B0W4)
  an N-terminal (5-L-glutamyl)-[peptide] + an alpha-amino acid = 5-L-glutamyl amino acid + an N-terminal L-alpha-aminoacyl-[peptide] [RHEA:23904]
  glutathione + H2O = L-cysteinylglycine + L-glutamate [RHEA:28807]
  an S-substituted glutathione + H2O = an S-substituted L-cysteinylglycine + L-glutamate [RHEA:59468]

Pathway: glutathione metabolism (sulfur metabolism) in Methylorubrum extorquens AM1.
